5-phospho-alpha-D-ribose 1-diphosphate biosynthesis in Haloarcula mannanilytica

Class: Metabolic intermediate biosynthesis. Proteins placed by automatic annotation (unreviewed entries).

Sub-pathway: 5-phospho-alpha-D-ribose 1-diphosphate from D-ribose 5-phosphate (route I)
Step 1 of 1: ribose-phosphate diphosphokinase (EC 2.7.6.1). Genes: prs (Harman_17080, A0A4C2EMC6)
  D-ribose 5-phosphate + ATP = 5-phospho-alpha-D-ribose 1-diphosphate + AMP + H(+) [RHEA:15609]
